Protein glycosylation in Methanococcoides burtonii DSM 6242

Class: Protein modification. Proteins placed by automatic annotation (unreviewed entries).

Other members. Genes: Mbur_1579 (Q12VP3)
